Organism: Oceanococcus atlanticus. Proteins placed by automatic annotation (unreviewed entries).

Member: molybdopterin synthase (EC 2.8.1.12). Genes: ATO7_13998 (A0A1Y1SDM6), ATO7_00995 (A0A1Y1SFN6)
  2 [molybdopterin-synthase sulfur-carrier protein]-C-terminal-Gly-aminoethanethioate + cyclic pyranopterin phosphate + H2O = molybdopterin + 2 [molybdopterin-synthase sulfur-carrier protein]-C-terminal Gly-Gly + 2 H(+) [RHEA:26333]
Member: molybdopterin molybdotransferase (EC 2.10.1.1). Genes: ATO7_01040 (A0A1Y1SFH9)
  adenylyl-molybdopterin + molybdate = Mo-molybdopterin + AMP + H(+) [RHEA:35047]
Member: GTP 3',8-cyclase (EC 4.1.99.22). Genes: moaA (ATO7_14008, A0A1Y1SCP1), moaA (ATO7_00960, A0A1Y1SGF4)
  GTP + AH2 + S-adenosyl-L-methionine = (8S)-3',8-cyclo-7,8-dihydroguanosine 5'-triphosphate + 5'-deoxyadenosine + L-methionine + A + H(+) [RHEA:49576]
Member: cyclic pyranopterin monophosphate synthase (EC 4.6.1.17). Genes: moaC (ATO7_13993, A0A1Y1SDZ9), moaC (ATO7_01035, A0A1Y1SFJ8)
  (8S)-3',8-cyclo-7,8-dihydroguanosine 5'-triphosphate = cyclic pyranopterin phosphate + diphosphate [RHEA:49580]
Other members. Genes: ATO7_06640 (A0A1Y1SIQ9)

Pathway: molybdopterin biosynthesis (cofactor biosynthesis) in Oceanococcus atlanticus.
